# Nucleotide metabolism > deoxynucleotides > catabolism

Organism: Phyllostachys edulis
Source: MapMan bin assignment (PLAZA 5.0)

Nucleotide metabolism > deoxynucleotides > catabolism > dCMP deaminase (2):
- PH02Gene00750
- PH02Gene24635

Nucleotide metabolism > deoxynucleotides > catabolism > deoxyuridine triphosphatase (DUT) (4):
PH02Gene19381 PH02Gene27373 PH02Gene31905 PH02Gene50964

Nucleotide metabolism > deoxynucleotides > catabolism > deoxyguanidine triphosphatase (VEN4) (1):
PH02Gene19654

Identifier: 6.3.3
Parent bin: Nucleotide metabolism > deoxynucleotides
Child terms with annotated genes: Nucleotide metabolism > deoxynucleotides > catabolism > dCMP deaminase (2); Nucleotide metabolism > deoxynucleotides > catabolism > deoxyuridine triphosphatase (DUT) (4); Nucleotide metabolism > deoxynucleotides > catabolism > deoxyguanidine triphosphatase (VEN4) (1)
